Organism: Ceratophyllum demersum
Source: MapMan bin assignment (PLAZA 5.0)

Genes assigned to this bin (2):
- CDE01G0115
- CDE12G0491

MapMan bin: Coenzyme metabolism > thiamine pyrophosphate biosynthesis > thiazole biosynthesis > biosynthetic protein (Thi4)
Identifier: 7.2.2.1
Parent bin: Coenzyme metabolism > thiamine pyrophosphate biosynthesis > thiazole biosynthesis
